Lipid IV(A) biosynthesis in Gallaecimonas pentaromativorans

Class: Glycolipid biosynthesis. Proteins placed by automatic annotation (unreviewed entries).

Sub-pathway: lipid IV(A) from (3R)-3-hydroxytetradecanoyl-[acyl-carrier-protein] and UDP-N-acetyl-alpha-D-glucosamine
Step 1 of 6: acyl-[acyl-carrier-protein]--UDP-N-acetylglucosamine O-acyltransferase (EC 2.3.1.129). Genes: lpxA (EDC28_10356, A0A3N1P8Y2)
  a (3R)-hydroxyacyl-[ACP] + UDP-N-acetyl-alpha-D-glucosamine = a UDP-3-O-[(3R)-3-hydroxyacyl]-N-acetyl-alpha-D-glucosamine + holo-[ACP] [RHEA:67812]
Step 2 of 6: UDP-3-O-acyl-N-acetylglucosamine deacetylase (EC 3.5.1.108). Genes: lpxC (EDC28_101456, A0A3N1PFP4)
  a UDP-3-O-[(3R)-3-hydroxyacyl]-N-acetyl-alpha-D-glucosamine + H2O = a UDP-3-O-[(3R)-3-hydroxyacyl]-alpha-D-glucosamine + acetate [RHEA:67816]
Step 4 of 6: UDP-2,3-diacylglucosamine diphosphatase (EC 3.6.1.54). Genes: lpxH (EDC28_102246, A0A3N1PRX8)
  UDP-2-N,3-O-bis[(3R)-3-hydroxytetradecanoyl]-alpha-D-glucosamine + H2O = 2-N,3-O-bis[(3R)-3-hydroxytetradecanoyl]-alpha-D-glucosaminyl 1-phosphate + UMP + 2 H(+) [RHEA:25213]
Step 6 of 6: tetraacyldisaccharide 4'-kinase (EC 2.7.1.130). Genes: lpxK (EDC28_10668, A0A3N1PBQ3)
  a lipid A disaccharide + ATP = a lipid IVA + ADP + H(+) [RHEA:67840]
